L-alanine degradation via dehydrogenase pathway in Oryzihumus leptocrescens

Class: Amino-acid degradation. Proteins placed by automatic annotation (unreviewed entries).

Sub-pathway: NH(3) and pyruvate from L-alanine
Step 1 of 1: alanine dehydrogenase (EC 1.4.1.1). Genes: FB474_1761 (A0A542ZJ48)
  L-alanine + NAD(+) + H2O = pyruvate + NH4(+) + NADH + H(+) [RHEA:18405]
